2817478.3 (emmamglass/ProbioticsAndWomensHealth): Pantothenate and CoA biosynthesis
Organism: Bacillus hominis
14 reactions and 21 genes.
The model file names no subsystems; reactions are grouped by the subsystem or pathway that their identifiers have in BiGG, VMH, KEGG or MetaCyc, so a group may be only a fragment of its pathway.
Identifiers like btm:MC28_4780 are KEGG genes, often of other species, which seem to stand in for this genome's matching genes.

- Pantetheine + ATP ⇌ Phosphopantetheine + ADP + H+ in the cytosol. ATP:pantothenate 4'-phosphotransferase (EC 2.7.1.33, 2.7.1.34), encoded by btm:MC28_4780 or bwe:BcerKBAB4_2707.
- ATP + Phosphopantetheine → PPi + Dephospho-CoA in the cytosol. Pantetheine-Phosphate Adenylyltransferase (EC 2.7.7.3), encoded by bce:BC3929.
- ATP + Dephospho-CoA → ADP + CoA + H+ in the cytosol. Dephospho-Coa Kinase (EC 2.7.1.24), encoded by aoi:AORI_5149 or lmoi:VV02_14460 or btt:HD73_4879 or sesp:BN6_66870.
- H2O + Dephospho-CoA ⇌ AMP + 2 H+ + Phosphopantetheine in the cytosol. Dephospho-CoA nucleotidohydrolase (EC 3.6.1.9), encoded by gan:UMN179_00925.
- PAN + ATP ⇌ 4-phosphopantothenate + ADP + H+ in the cytosol. ATP:pantothenate 4'-phosphotransferase (EC 2.7.1.33), encoded by btm:MC28_4780 or bwe:BcerKBAB4_2707.
- 4-phosphopantothenate + CTP + L-Cysteine → PPi + CMP + 2 H+ + (R)-4'-Phosphopantothenoyl-L-cysteine in the cytosol. (R)-4'-Phosphopantothenate:L-Cysteine Ligase (EC 6.3.2.5), encoded by bmyo:BG05_2155 or ast:Asulf_00329 or lyg:C1N55_08640.
- N-Pantothenoylcysteine + ATP ⇌ (R)-4'-Phosphopantothenoyl-L-cysteine + ADP + H+ in the cytosol. ATP:pantothenate 4'-phosphotransferase (EC 2.7.1.33), encoded by btm:MC28_4780 or bwe:BcerKBAB4_2707.
- (R)-4'-Phosphopantothenoyl-L-cysteine + H+ → CO2 + Phosphopantetheine in the cytosol. N-[(R)-4'-Phosphopantothenoyl]-L-cysteine carboxy-lyase (EC 4.1.1.36), encoded by bmyo:BG05_2155 or ast:Asulf_00329.
- apo-ACP + CoA ⇌ Adenosine 3-5-bisphosphate + ACP in the cytosol. CoA:apo-[acyl-carrier-protein] pantetheinephosphotransferase (EC 2.7.8.-, 2.7.8.7), encoded by bwe:BcerKBAB4_0228 or acad:UA74_21000.
- NADP + Pantoate ⇌ 2-Dehydropantoate + NADPH + H+ in the cytosol. (R)-Pantoate:NADP+ 2-oxidoreductase (EC 1.1.1.169), encoded by ddf:DEFDS_2126 or bmyo:BG05_2104 or bmyo:BG05_4110.
- H2O + 3-Methyl-2-oxobutanoate + 5-10-Methylenetetrahydrofolate ⇌ Tetrahydrofolate + 2-Dehydropantoate in the cytosol. 3-CH3-2-OXOBUTANOATE-OH-CH3-XFER-RXN (EC 2.1.2.11), encoded by bwe:BcerKBAB4_1464.
- 2 Pyruvate + H+ → ALCTT + CO2 in the cytosol. Acetolactate Synthase (EC 2.2.1.6), encoded by bwe:BcerKBAB4_1319 or bcq:BCQ_1471.
- NADPH + H+ + ALCTT ⇌ 2,3-Dihydroxy-isovalerate + NADP in the cytosol. 2,3-Dihydroxy-3-Methylbutanoate:Nadp+ Oxidoreductase (Isomerizing) (EC 1.1.1.86), encoded by btb:BMB171_C1237.
- 2,3-Dihydroxy-isovalerate → H2O + 3-Methyl-2-oxobutanoate in the cytosol. 2,3-Dihydroxy-3-methylbutanoate hydro-lyase (EC 4.2.1.9), encoded by bwe:BcerKBAB4_1710.